Tetrahydrofolate interconversion in Plantibacter flavus

Class: One-carbon metabolism. Proteins placed by automatic annotation (unreviewed entries).

Member: glycine hydroxymethyltransferase (EC 2.1.2.1). Genes: glyA (EDD42_1084, A0A3N2C0K3)
  (6R)-5,10-methylene-5,6,7,8-tetrahydrofolate + glycine + H2O = (6S)-5,6,7,8-tetrahydrofolate + L-serine [RHEA:15481]
Member: methylenetetrahydrofolate reductase (NADH) (EC 1.5.1.54); methylenetetrahydrofolate reductase [NAD(P)H] (EC 1.5.1.20). Genes: EDD42_2241 (A0A3N2C3W6)
  (6S)-5-methyl-5,6,7,8-tetrahydrofolate + NAD(+) = (6R)-5,10-methylene-5,6,7,8-tetrahydrofolate + NADH + H(+) [RHEA:19821]
Member: methylenetetrahydrofolate dehydrogenase (NADP(+)) (EC 1.5.1.5); methenyltetrahydrofolate cyclohydrolase (EC 3.5.4.9). Genes: folD (EDD42_1085, A0A3N2C0L6)
  (6R)-5,10-methylene-5,6,7,8-tetrahydrofolate + NADP(+) = (6R)-5,10-methenyltetrahydrofolate + NADPH [RHEA:22812]
  (6R)-5,10-methenyltetrahydrofolate + H2O = (6R)-10-formyltetrahydrofolate + H(+) [RHEA:23700]
